MapMan bin: External stimuli response > salinity > SOS (Salt Overly Sensitive) signalling pathway > pyridoxal kinase (SOS4/SNO1)
Species: Glycine max
Database: MapMan bin assignment (PLAZA 5.0)
Identifier: 26.6.1.3
Parent bin: External stimuli response > salinity > SOS (Salt Overly Sensitive) signalling pathway

Genes assigned to this bin (2):
- LOC100811288 (pyridoxal kinase)
- LOC732558 (pyridoxal kinase)
